L-valine biosynthesis in Heterobasidion irregulare TC 32-1

Class: Amino-acid biosynthesis. Proteins placed by automatic annotation (unreviewed entries).

Sub-pathway: L-valine from pyruvate
Step 1 of 4: acetolactate synthase (EC 2.2.1.6). Genes: HETIRDRAFT_471629 (W4KKK0)
  2 pyruvate + H(+) = (2S)-2-acetolactate + CO2 [RHEA:25249]
Step 2 of 4: ketol-acid reductoisomerase (NADP(+)) (EC 1.1.1.86); ketol-acid reductoisomerase [NAD(P)(+)] (EC 1.1.1.383). Genes: HETIRDRAFT_408926 (W4KC19)
  (2R)-2,3-dihydroxy-3-methylbutanoate + NADP(+) = (2S)-2-acetolactate + NADPH + H(+) [RHEA:22068]
  (2R,3R)-2,3-dihydroxy-3-methylpentanoate + NADP(+) = (S)-2-ethyl-2-hydroxy-3-oxobutanoate + NADPH + H(+) [RHEA:13493]
Step 3 of 4: dihydroxy-acid dehydratase (EC 4.2.1.9). Genes: HETIRDRAFT_384116 (W4K9G7)
  (2R)-2,3-dihydroxy-3-methylbutanoate = 3-methyl-2-oxobutanoate + H2O [RHEA:24809]
  (2R,3R)-2,3-dihydroxy-3-methylpentanoate = (S)-3-methyl-2-oxopentanoate + H2O [RHEA:27694]

Not placed at a step:
Other members. Genes: HETIRDRAFT_385602 (W4K558)
